AGORA2 Escherichia coli ERR2221398: Urea cycle
Organism: Escherichia coli ERR2221398
7 reactions and 7 genes.

- Acetyl-CoA + L-glutamate → N-acetyl-L-glutamate(2-) + CoA + H+ in the cytosol. N-acetylglutamate synthase (EC 2.3.1.1), encoded by ERR2221398.contigs.RAST.CDS.2853.
- N(2)-acetyl-L-ornithine + H2O ⇌ Acetate + Ornithine in the cytosol. Acetylornithine deacetylase, reversible (EC 3.5.1.14, 3.5.1.16), encoded by ERR2221398.contigs.RAST.CDS.3265.
- Carbamoyl phosphate + Ornithine ⇌ L-citrulline + H+ + phosphate in the cytosol. ornithine carbamoyltransferase (EC 2.1.3.3), encoded by ERR2221398.contigs.RAST.CDS.660.
- H+ + Ornithine → CO2 + Putrescine in the cytosol. Ornithine Decarboxylase (EC 4.1.1.17), encoded by ERR2221398.contigs.RAST.CDS.997 or ERR2221398.contigs.RAST.CDS.3094.
- S-Adenosylmethioninamine + Putrescine → 5-Methylthioadenosine + H+ + Spermidine in the cytosol. Spermidine Synthase (EC 2.5.1.16), encoded by ERR2221398.contigs.RAST.CDS.4769.
- 2-acetamido-5-oxopentanoate + NADP+ + phosphate ⇌ N-acetyl-L-gamma-glutamyl phosphate(3-) + H+ + NADPH in the cytosol. N-acetyl-g-glutamyl-phosphate reductase (EC 1.2.1.38), encoded by ERR2221398.contigs.RAST.CDS.3264.
- L-Glutamate 5-semialdehyde → 1-Pyrroline-5-carboxylate + H2O + H+ in the cytosol. L-Glutamate 5-Semialdehyde Dehydratase (Spontaneous), no gene assigned.